Protein homeostasis > proteolysis > serine-type peptidase activities > chloroplast Clp-type protease complex
Cucumis sativus, MapMan bin assignment (MapMan store resource 536)

Identifier: 19.4.2.9
Parent bin: Protein homeostasis > proteolysis > serine-type peptidase activities
Child terms with annotated genes: Protein homeostasis > proteolysis > serine-type peptidase activities > chloroplast Clp-type protease complex > proteolytic core component ClpP1/3-6 (5); Protein homeostasis > proteolysis > serine-type peptidase activities > chloroplast Clp-type protease complex > non-proteolytic core component ClpR (3); Protein homeostasis > proteolysis > serine-type peptidase activities > chloroplast Clp-type protease complex > plant-specific stabilizing component ClpT (1); Protein homeostasis > proteolysis > serine-type peptidase activities > chloroplast Clp-type protease complex > chaperone component ClpC (2); Protein homeostasis > proteolysis > serine-type peptidase activities > chloroplast Clp-type protease complex > adaptor component ClpS (1); Protein homeostasis > proteolysis > serine-type peptidase activities > chloroplast Clp-type protease complex > adaptor component ClpF (1)

Protein homeostasis > proteolysis > serine-type peptidase activities > chloroplast Clp-type protease complex > proteolytic core component ClpP1/3-6 (5):
- csav3_2g014590
- csav3_3g001040
- csav3_3g021700
- csav3_4g001270
- yp_247625.1

Protein homeostasis > proteolysis > serine-type peptidase activities > chloroplast Clp-type protease complex > non-proteolytic core component ClpR (3):
csav3_3g002300, csav3_2g006650, csav3_7g007880

Protein homeostasis > proteolysis > serine-type peptidase activities > chloroplast Clp-type protease complex > plant-specific stabilizing component ClpT (1):
csav3_3g016360

Protein homeostasis > proteolysis > serine-type peptidase activities > chloroplast Clp-type protease complex > chaperone component ClpC (2):
csav3_1g000100, csav3_1g033930

Protein homeostasis > proteolysis > serine-type peptidase activities > chloroplast Clp-type protease complex > adaptor component ClpS (1):
csav3_1g006510

Protein homeostasis > proteolysis > serine-type peptidase activities > chloroplast Clp-type protease complex > adaptor component ClpF (1):
- csav3_6g032440
